Organism: Aquitalea magnusonii. Proteins placed by automatic annotation (unreviewed entries).

Sub-pathway: CO(2) and NH(3) from urea (urease route)
Step 1 of 1: urease (EC 3.5.1.5). Genes: ureA (DFR38_102261, A0A318JIG9), ureC (DFR38_102259, A0A318JLI5), ureB (DFR38_102260, A0A318JLJ3), ureB (DLM_1374, A0A3G9GAS9), ureC (DLM_1375, A0A3G9GEB9), ureA (DLM_1373, A0A3G9GH71)
  urea + 2 H2O + H(+) = hydrogencarbonate + 2 NH4(+) [RHEA:20557]

Pathway: urea degradation (nitrogen metabolism) in Aquitalea magnusonii.
